# Tryptophan metabolism - Flagellimonas rhodophyticola
KEGG pathway frh00380
Organism: Flagellimonas rhodophyticola (Prokaryotes > Bacteria > Bacteroidota > Flagellimonas)
Derived from the reference map by orthology, which does not show that the pathway is active here.
Only part of this genome's gene assignments is listed here.
Class: Metabolism > Amino acid metabolism

[Reactions]
* 2-Oxoadipate => Glutaryl-CoA. 2-Oxoadipate + CoA + NAD+ <=> Glutaryl-CoA + CO2 + NADH + H+ (R01933, EC 1.2.1.-). Catalysed by dihydrolipoyl dehydrogenase: lpdA (ACOKFG_09045), lpdA (ACOKFG_12590); 2-oxoglutarate dehydrogenase E2 component (dihydrolipoamide succinyltransferase): odhB (ACOKFG_06035).
* Acetoacetyl-CoA => Acetyl-CoA. 2 Acetyl-CoA <=> CoA + Acetoacetyl-CoA (R00238, EC 2.3.1.9). Catalysed by acetyl-CoA C-acetyltransferase: ACOKFG_09370.
